N-acetylmuramate degradation in Streptomyces jumonjinensis

Class: Amino-sugar metabolism. Proteins placed by automatic annotation (unreviewed entries).

Member: N-acetylmuramic acid 6-phosphate etherase (EC 4.2.1.126). Genes: murQ (FF041_30425, A0A646KPS6)
  N-acetyl-D-muramate 6-phosphate + H2O = N-acetyl-D-glucosamine 6-phosphate + (R)-lactate [RHEA:26410]
